Pentose and glucuronate interconversion in Cryobacterium psychrophilum

Class: Carbohydrate metabolism. Proteins placed by automatic annotation (unreviewed entries).

Member: glucuronate isomerase (EC 5.3.1.12). Genes: uxaC (E3T53_05700, A0A4Y8KP33)
  D-glucuronate = D-fructuronate [RHEA:13049]
